# Peroxisome - Kaistella sp. 97-N-M2
KEGG pathway kaq04146
Organism: Kaistella sp. 97-N-M2 (Prokaryotes > Bacteria > Bacteroidota > Kaistella)
The steps and any description are KEGG's general ones. This genome's genes are matched to them by orthology.
Only part of this genome's gene assignments is listed here.
Class: Cellular Processes > Transport and catabolism

## Genes
* L0B70_11525: NADP-dependent isocitrate dehydrogenase [K00031; EC 1.1.1.42]
* L0B70_11510: mevalonate kinase [K00869; EC 2.7.1.36]
* L0B70_05770: superoxide dismutase family protein [K04565; EC 1.15.1.1]
